Protoporphyrin-IX biosynthesis in Papaver somniferum

Class: Porphyrin-containing compound metabolism. Proteins placed by automatic annotation (unreviewed entries).

Sub-pathway: 5-aminolevulinate from L-glutamyl-tRNA(Glu)
Step 1 of 2: glutamyl-tRNA reductase (EC 1.2.1.70). Genes: C5167_017611 (A0A4Y7IJW6), C5167_022259 (A0A4Y7JL52), C5167_000440 (A0A4Y7KUW9)
  (S)-4-amino-5-oxopentanoate + tRNA(Glu) + NADP(+) = L-glutamyl-tRNA(Glu) + NADPH + H(+) [RHEA:12344]
Step 2 of 2: glutamate-1-semialdehyde 2,1-aminomutase (EC 5.4.3.8). Genes: C5167_007008 (A0A4Y7JI36)
  (S)-4-amino-5-oxopentanoate = 5-aminolevulinate [RHEA:14265]

Sub-pathway: coproporphyrinogen-III from 5-aminolevulinate
Step 1 of 4: porphobilinogen synthase (EC 4.2.1.24). Genes: C5167_050211 (A0A4Y7KPE3), C5167_050210 (A0A4Y7KPG3), C5167_002195 (A0A4Y7KXG0), C5167_045348 (A0A4Y7LAM3)
  2 5-aminolevulinate = porphobilinogen + 2 H2O + H(+) [RHEA:24064]
Step 3 of 4: uroporphyrinogen-III synthase (EC 4.2.1.75). Genes: C5167_038577 (A0A4Y7I9W1), C5167_038572 (A0A4Y7IDW4), C5167_010948 (A0A4Y7K5L7), C5167_010952 (A0A4Y7K5R2)
  hydroxymethylbilane = uroporphyrinogen III + H2O [RHEA:18965]
Step 4 of 4: uroporphyrinogen decarboxylase (EC 4.1.1.37). Genes: C5167_034239 (A0A4Y7KCC0), C5167_002405 (A0A4Y7KZL2)
  uroporphyrinogen III + 4 H(+) = coproporphyrinogen III + 4 CO2 [RHEA:19865]

Sub-pathway: protoporphyrinogen-IX from coproporphyrinogen-III (O2 route)
Step 1 of 1: coproporphyrinogen oxidase (EC 1.3.3.3). Genes: C5167_022832 (A0A4Y7JM39), C5167_046087 (A0A4Y7LF80)
  coproporphyrinogen III + O2 + 2 H(+) = protoporphyrinogen IX + 2 CO2 + 2 H2O [RHEA:18257]

Sub-pathway: protoporphyrin-IX from protoporphyrinogen-IX
Step 1 of 1: protoporphyrinogen oxidase (EC 1.3.3.4). Genes: C5167_017245 (A0A4Y7IMW6)
  protoporphyrinogen IX + 3 O2 = protoporphyrin IX + 3 H2O2 [RHEA:25576]

Not placed at a step:
Other members. Genes: C5167_036672 (A0A4Y7I8J6), C5167_011445 (A0A4Y7K746)
